Organism: Glycine max
Source: MapMan bin assignment (PLAZA 5.0)

Genes assigned to this bin (8):
- LOC112998760 (glu S.griseus protease inhibitor)
- Glyma.20G205900
- LOC113000697 (inhibitor of trypsin and hageman factor)
- LOC100527215 (glu S.griseus protease inhibitor)
- LOC100170748 (putative protease inhibitor)
- LOC100800076 (subtilisin inhibitor CLSI-I)
- LOC100794557 (wound-induced proteinase inhibitor 1)
- LOC112577497 (potato inhibitor I-like)

MapMan bin: Protein homeostasis > proteolysis > protease inhibitor activities > PR6 protease inhibitor
Identifier: 19.4.6.4
Parent bin: Protein homeostasis > proteolysis > protease inhibitor activities
